# Riboflavin metabolism - Cnuibacter physcomitrellae
KEGG pathway cphy00740
Organism: Cnuibacter physcomitrellae (Prokaryotes > Bacteria > Actinomycetota > Cnuibacter)
Genes are placed on KEGG's reference pathway by orthology. The organism may not use every step.
Class: Metabolism > Metabolism of cofactors and vitamins

Riboflavin biosynthesis, plants and bacteria, GTP => riboflavin/FMN/FAD (module M00125, complete in this genome):
1) GTP => 2,5-Diamino-6-(5-phospho-D-ribosylamino)pyrimidin-4(3H)-one. GTP + 4 H2O <=> Formate + 2,5-Diamino-6-(5-phospho-D-ribosylamino)pyrimidin-4(3H)-one + 2 Orthophosphate (R00425, EC 3.5.4.25). Catalysed by 3,4-dihydroxy 2-butanone 4-phosphate synthase / GTP cyclohydrolase II: B5808_13110.
2) 2,5-Diamino-6-(5-phospho-D-ribosylamino)pyrimidin-4(3H)-one => 5-Amino-6-(5'-phosphoribosylamino)uracil. 2,5-Diamino-6-(5-phospho-D-ribosylamino)pyrimidin-4(3H)-one + H2O <=> 5-Amino-6-(5'-phosphoribosylamino)uracil + Ammonia (R03459, EC 3.5.4.26). Catalysed by diaminohydroxyphosphoribosylaminopyrimidine deaminase / 5-amino-6-(5-phosphoribosylamino)uracil reductase: B5808_13120.
3) 5-Amino-6-(5'-phosphoribosylamino)uracil => 5-Amino-6-(5'-phospho-D-ribitylamino)uracil. 5-Amino-6-(5'-phospho-D-ribitylamino)uracil + NADP+ <=> 5-Amino-6-(5'-phosphoribosylamino)uracil + NADPH + H+ (R03458, EC 1.1.1.193). Catalysed by diaminohydroxyphosphoribosylaminopyrimidine deaminase / 5-amino-6-(5-phosphoribosylamino)uracil reductase: B5808_13120.
4) 5-Amino-6-(5'-phospho-D-ribitylamino)uracil => 5-Amino-6-(1-D-ribitylamino)uracil. Reaction R07280. No gene is listed for this step.
5) New starting compound: D-Ribulose 5-phosphate => L-3,4-Dihydroxybutan-2-one 4-phosphate. D-Ribulose 5-phosphate <=> L-3,4-Dihydroxybutan-2-one 4-phosphate + Formate (R07281, EC 4.1.99.12). Catalysed by 3,4-dihydroxy 2-butanone 4-phosphate synthase / GTP cyclohydrolase II: B5808_13110.
6) 5-Amino-6-(1-D-ribitylamino)uracil + L-3,4-Dihydroxybutan-2-one 4-phosphate => 6,7-Dimethyl-8-(D-ribityl)lumazine. 5-Amino-6-(1-D-ribitylamino)uracil + L-3,4-Dihydroxybutan-2-one 4-phosphate <=> 6,7-Dimethyl-8-(D-ribityl)lumazine + 2 H2O + Orthophosphate (R04457, EC 2.5.1.78). Catalysed by 6,7-dimethyl-8-ribityllumazine synthase: B5808_13105.
7) 6,7-Dimethyl-8-(D-ribityl)lumazine => Riboflavin. 2 6,7-Dimethyl-8-(D-ribityl)lumazine <=> Riboflavin + 5-Amino-6-(1-D-ribitylamino)uracil (R00066, EC 2.5.1.9). Catalysed by riboflavin synthase: B5808_13115.
8) Riboflavin => FMN. ATP + Riboflavin <=> ADP + FMN (R00549, EC 2.7.1.26). Catalysed by riboflavin kinase / FMN adenylyltransferase: B5808_10275.
9) FMN => FAD. ATP + FMN <=> Diphosphate + FAD (R00161, EC 2.7.7.2). Catalysed by riboflavin kinase / FMN adenylyltransferase: B5808_10275.

Further reactions:
  FMN => Reduced FMN. Reduced FMN + NADP+ <=> FMN + NADPH + H+ (R05706, EC 1.5.1.38). Catalysed by FMN reductase: B5808_03690, B5808_10175.
  Prenol => Dimethylallyl phosphate. Prenol + ATP <=> Dimethylallyl phosphate + ADP (R12897, EC 2.7.1.-). Catalysed by hydroxyethylthiazole kinase: B5808_04355.

Other genes on the map:
  B5808_03135: haloacid dehalogenase

Modules complete in this genome:
  Riboflavin biosynthesis, plants and bacteria, GTP => riboflavin/FMN/FAD (M00125)
